A KEGG organism pathway
Organism: Polynucleobacter corsicus (Prokaryotes > Bacteria > Betaproteobacteria > Polynucleobacter)
The steps and any description are KEGG's general ones. This genome's genes are matched to them by orthology.

Reaction sequence 1:
(1) D-Glucose 1-phosphate => dTDP-glucose. dTTP + D-Glucose 1-phosphate <=> Diphosphate + dTDP-glucose (R02328, EC 2.7.7.24). Catalysed by glucose-1-phosphate thymidylyltransferase: rfbA (C2747_01325).
(2) dTDP-glucose => dTDP-4-oxo-6-deoxy-D-glucose. dTDP-glucose <=> dTDP-4-oxo-6-deoxy-D-glucose + H2O (R06513, EC 4.2.1.46). Catalysed by dTDP-glucose 4,6-dehydratase: rfbB (C2747_01315).
(3) dTDP-4-oxo-6-deoxy-D-glucose <=> dTDP-4-dehydro-beta-L-rhamnose (R06514, EC 5.1.3.13). Catalysed by dTDP-4-dehydrorhamnose 3,5-epimerase: rfbC (C2747_01330).
(4) dTDP-4-dehydro-beta-L-rhamnose => dTDP-L-rhamnose. dTDP-L-rhamnose + NADP+ <=> dTDP-4-dehydro-beta-L-rhamnose + NADPH + H+ (R02777, EC 1.1.1.133). Catalysed by dTDP-4-dehydrorhamnose reductase: rfbD (C2747_01320).

Further reactions:
D-Glucose 1-phosphate <=> D-Glucose 6-phosphate (R08639, EC 5.4.2.2). Catalysed by phosphomannomutase / phosphoglucomutase: C2747_03920.
1D-myo-Inositol 3-phosphate => myo-Inositol. 1D-myo-Inositol 3-phosphate + H2O <=> myo-Inositol + Orthophosphate (R01187, EC 3.1.3.25). Catalysed by myo-inositol-1(or 4)-monophosphatase: C2747_04925.

Compounds on the reference map, across all species:
D-Glucose; D-Glucose 6-phosphate; D-Glucose 1-phosphate; myo-Inositol; Streptomycin; dTDP-4-dehydro-beta-L-rhamnose; 2,4,6/3,5-Pentahydroxycyclohexanone; dTDP-glucose; Streptidine 6-phosphate; Streptomycin 6-phosphate; 1-Amino-1-deoxy-scyllo-inositol; Dihydrostreptomycin 6-phosphate; 1-Amino-1-deoxy-scyllo-inositol 4-phosphate; 1-Guanidino-1-deoxy-scyllo-inositol 4-phosphate; 1D-1-Guanidino-3-amino-1,3-dideoxy-scyllo-inositol; dTDP-L-rhamnose; dTDP-L-dihydrostreptose; 1D-myo-Inositol 3-phosphate; 1-Guanidino-1-deoxy-scyllo-inositol; 1D-1-Guanidino-1-deoxy-3-dehydro-scyllo-inositol; O-(1->4)-alpha-L-Dihydrostreptosyl-streptidine 6-phosphate; NDP-N-methyl-L-glucosamine; N1-Amidinostreptamine 6-phosphate; dTDP-4-oxo-6-deoxy-D-glucose

Name of this pathway: Streptomycin biosynthesis - Polynucleobacter corsicus
KEGG pathway pcos00521
Class: Metabolism > Biosynthesis of other secondary metabolites

Streptomycin is an aminocyclitol-aminoglycoside antibiotic produced by Streptomyces griseus. Streptomycin consists of aminocyclitol (streptidine), 6-deoxyhexose (streptose), and N-methyl-L-glucosamine moieties, which are formed by independent biosynthetic pathways. All of the moieties are derived from D-glucose. The streptidine moiety is synthesized via myo-inositol, which is then oxidized at C-1 and transaminated to give scyllo-inosamine. After phosphorylation, the compound is transamidinated by arginine. The same procedure is repeated at the C-3 position. The streptose moiety is made from D-glucose via a dTDP-glucose pathway. The exact biosynthetic route for the N-methyl-L-glucosamine moiety is unknown, though the biosynthetic gene cluster have been proposed.

Modules complete in this genome:
dTDP-L-Rha biosynthesis, Glc-1P => dTDP-L-Rha (M00793)

Related pathways:
Polyketide sugar unit biosynthesis
